Organism: Panthera tigris altaica. Proteins placed by automatic annotation (unreviewed entries).

Sub-pathway: D-ribose 5-phosphate from beta-D-ribopyranose
Step 2 of 2: ribokinase (EC 2.7.1.15). Genes: RBKS (A0A8C9MDB8)
  D-ribose + ATP = D-ribose 5-phosphate + ADP + H(+) [RHEA:13697]

Pathway: D-ribose degradation (carbohydrate metabolism) in Panthera tigris altaica.
